Pathway: Glycerolipid metabolism - Streptomyces cyaneofuscatus
KEGG pathway scye00561
Organism: Streptomyces cyaneofuscatus (Prokaryotes > Bacteria > Actinomycetota > Streptomyces)
Projected from a reference pathway through KEGG orthologs, so not all of it need apply to this organism.
Class: Metabolism > Lipid metabolism

Reactions
- 1-Acyl-sn-glycerol 3-phosphate => Phosphatidate. Phosphatidate + CoA <=> 1-Acyl-sn-glycerol 3-phosphate + Acyl-CoA (R02241, EC 2.3.1.51). Catalysed by 1-acyl-sn-glycerol-3-phosphate acyltransferase: R2B67_27910, R2B67_29780, R2B67_30855, R2B67_32385.
- 1,2-Diacyl-sn-glycerol => Triacylglycerol. Triacylglycerol + CoA <=> 1,2-Diacyl-sn-glycerol + Acyl-CoA (R02251, EC 2.3.1.20). Catalysed by wax synthase / diacylglycerol O-acyltransferase: R2B67_02445.
- sn-Glycerol 3-phosphate => Glycerol. sn-Glycerol 3-phosphate + H2O <=> Glycerol + Orthophosphate (R00841, EC 3.1.3.21). Catalysed by glycerol-1-phosphatase: R2B67_29575.
- Glycerol => sn-Glycerol 3-phosphate. ATP + Glycerol <=> ADP + sn-Glycerol 3-phosphate (R00847, EC 2.7.1.30). Catalysed by glycerol kinase: glpK (R2B67_30375).
- 1,2-Diacyl-sn-glycerol => Phosphatidate. ATP + 1,2-Diacyl-sn-glycerol <=> ADP + Phosphatidate (R02240, EC 2.7.1.107). Catalysed by diacylglycerol kinase (ATP): R2B67_30520.
- Glycerone => Glycerone phosphate. Phosphoenolpyruvate + Glycerone <=> Pyruvate + Glycerone phosphate (R01012, EC 2.7.1.121). Catalysed by phosphoenolpyruvate---glycerone phosphotransferase subunit DhaK: R2B67_23620, dhaK (R2B67_34340); phosphoenolpyruvate---glycerone phosphotransferase subunit DhaL: R2B67_23615, dhaL (R2B67_34335); phosphoenolpyruvate---glycerone phosphotransferase subunit DhaM: R2B67_34330.
- D-Glyceraldehyde <=> D-Glycerate. D-Glyceraldehyde + NAD+ + H2O <=> D-Glycerate + NADH + H+ (R01752, EC 1.2.1.3). Catalysed by aldehyde dehydrogenase (NAD+): R2B67_12420, R2B67_20125, R2B67_20765, R2B67_26860, R2B67_30080, R2B67_31365.
- D-Glycerate => 2-Phospho-D-glycerate. D-Glycerate + ATP <=> 2-Phospho-D-glycerate + ADP (R08572, EC 2.7.1.165). Catalysed by glycerate 2-kinase: R2B67_04585, R2B67_34470.
- Glycerol <=> D-Glyceraldehyde. Glycerol + NADP+ <=> D-Glyceraldehyde + NADPH + H+ (R01041, EC 1.1.1.2). Catalysed by alcohol dehydrogenase (NADP+): R2B67_35440.
